Organism: Malus domestica
Source: MapMan bin assignment (PLAZA 5.0)

Genes assigned to this bin (3):
- MD06G1055700
- MD04G1062000
- MD14G1017500

MapMan bin: Protein biosynthesis > ribosome biogenesis > large ribosomal subunit (LSU) > LSU proteome > component RPL15
Identifier: 17.1.2.1.16
Parent bin: Protein biosynthesis > ribosome biogenesis > large ribosomal subunit (LSU) > LSU proteome
